Cationic antimicrobial peptide (CAMP) resistance - Acidithiobacillus ferrooxidans ATCC 53993
KEGG pathway afe01503
Organism: Acidithiobacillus ferrooxidans ATCC 53993 (Prokaryotes > Bacteria > other Pseudomonadota > Acidithiobacillus)
Genes are placed on KEGG's reference pathway by orthology. The organism may not use every step.
Class: Human Diseases > Drug resistance: antimicrobial

[Interactions and regulation (reference wiring, genes placed by orthology)]
Lferr_0110 [acrA] group (Lferr_0110 [acrA], Lferr_1554 [acrA], Lferr_1700 [acrA], Lferr_1705 [acrA], Lferr_2000 [acrA]) binds Lferr_0111 [acrB] group (Lferr_0111 [acrB], Lferr_1553 [acrB], Lferr_1699 [acrB], Lferr_1704 [acrB], Lferr_1999 [acrB]).
The complex of Lferr_0110 [acrA] group + Lferr_0111 [acrB] group binds Lferr_0729 [tolC] group (Lferr_0729 [tolC], Lferr_1759 [tolC], Lferr_1827 [tolC], Lferr_2001 [tolC], Lferr_2864 [tolC]).
Lferr_1172 [lpxA] activates KDO2-lipid A.

[Genes]
Lferr_1994: N-acetylmuramoyl-L-alanine amidase [K01448; EC 3.5.1.28]
Lferr_0552: ErfK/YbiS/YcfS/YnhG family protein [K19236]
Lferr_1117: protease Do [K04771; EC 3.4.21.107]
Lferr_1346: protease Do [K04771; EC 3.4.21.107]
Lferr_0110: efflux transporter, RND family, MFP subunit [K03585]
Lferr_1554: efflux transporter, RND family, MFP subunit [K03585]
Lferr_1700: efflux transporter, RND family, MFP subunit [K03585]
Lferr_1705: efflux transporter, RND family, MFP subunit [K03585]
Lferr_2000: efflux transporter, RND family, MFP subunit [K03585]
Lferr_0111: acriflavin resistance protein [K18138]
Lferr_1553: acriflavin resistance protein [K18138]
Lferr_1699: acriflavin resistance protein [K18138]
Lferr_1704: acriflavin resistance protein [K18138]
Lferr_1999: acriflavin resistance protein [K18138]
Lferr_0729: type I secretion outer membrane protein, TolC family [K12340]
Lferr_1759: outer membrane efflux protein [K12340]
Lferr_1827: outer membrane efflux protein [K12340]
Lferr_2001: outer membrane efflux protein [K12340]
Lferr_2864: outer membrane efflux protein [K12340]
Lferr_1172: acyl-(acyl-carrier-protein)--UDP-N-acetylglucosamine O-acyltransferase [K00677; EC 2.3.1.129]
